KBase model GCF_000153405.2: Reactions with no subsystem (part 2 of 2)
Organism: Psychromonas sp. CNPT3
191 reactions and 157 genes.

- 15-methyl-3-hydroxy-hexa-decanoyl-ACP -> H2O + 15-methyl-trans-hexa-dec-2-enoyl-ACP in the cytosol. 15-methyl-3-hydroxy-hexa-decanoyl-ACP hydro-lyase (EC 4.2.1.0), no gene assigned.
- NADH + H+ + 15-methyl-trans-hexa-dec-2-enoyl-ACP -> NAD + 15-methyl-hexa-decanoyl-ACP in the cytosol. 15-methyl-trans-hexa-dec-2-enoyl-ACP:NAD+ oxidoreductase (A-specific) (EC 1.3.1.0), no gene assigned.
- NADPH + H+ + 4-methyl-3-oxo-pentanoyl-ACP <-> NADP + 4-methyl-3-hydroxy-pentanoyl-ACP in the cytosol. 4-methyl-3-oxo-pentanoyl-ACP:NADP+ oxidoreductase (EC 1.1.1.0), encoded by PCNPT3_RS04270 and PCNPT3_RS04530.
- NADPH + H+ + 4-methyl-3-oxo-hexanoyl-ACP <-> NADP + 4-methyl-3-hydroxy-hexanoyl-ACP in the cytosol. 4-methyl-3-oxo-hexanoyl-ACP:NADP+ oxidoreductase (EC 1.1.1.0), encoded by PCNPT3_RS04270 and PCNPT3_RS04530.
- 4-methyl-3-hydroxy-hexanoyl-ACP -> H2O + 4-methyl-trans-hex-2-enoyl-ACP in the cytosol. 4-methyl-3-hydroxy-hexanoyl-ACP hydro-lyase (EC 4.2.1.0), no gene assigned.
- NADH + H+ + 4-methyl-trans-hex-2-enoyl-ACP -> NAD + 4-methyl-hexanoyl-ACP in the cytosol. 4-methyl-trans-hex-2-enoyl-ACP:NAD+ oxidoreductase (A-specific) (EC 1.3.1.0), no gene assigned.
- Malonyl-acyl-carrierprotein- + 4-methyl-hexanoyl-ACP -> CO2 + ACP + 6-methyl-3-oxo-octanoyl-ACP in the cytosol. 4-methyl-hexanoyl-ACP:malonyl-[acyl-carrier-protein] C-acyltransferase (decarboxylating) (EC 2.3.1.0), encoded by PCNPT3_RS04260 and PCNPT3_RS04280.
- NADPH + H+ + 6-methyl-3-oxo-octanoyl-ACP <-> NADP + 6-methyl-3-hydroxy-octanoyl-ACP in the cytosol. 6-methyl-3-oxo-octanoyl-ACP:NADP+ oxidoreductase (EC 1.1.1.0), encoded by PCNPT3_RS04270 and PCNPT3_RS04530.
- 6-methyl-3-hydroxy-octanoyl-ACP -> H2O + 6-methyl-trans-oct-2-enoyl-ACP in the cytosol. 6-methyl-3-hydroxy-octanoyl-ACP hydro-lyase (EC 4.2.1.0), no gene assigned.
- NADH + H+ + 6-methyl-trans-oct-2-enoyl-ACP -> NAD + 6-methyl-octanoyl-ACP in the cytosol. 6-methyl-trans-oct-2-enoyl-ACP:NAD+ oxidoreductase (A-specific) (EC 1.3.1.0), no gene assigned.
- Malonyl-acyl-carrierprotein- + 6-methyl-octanoyl-ACP -> CO2 + ACP + 8-methyl-3-oxo-decanoyl-ACP in the cytosol. 6-methyl-octanoyl-ACP:malonyl-[acyl-carrier-protein] C-acyltransferase (decarboxylating) (EC 2.3.1.0), encoded by PCNPT3_RS04260 and PCNPT3_RS04280.
- NADPH + H+ + 8-methyl-3-oxo-decanoyl-ACP <-> NADP + 8-methyl-3-hydroxy-decanoyl-ACP in the cytosol. 8-methyl-3-oxo-decanoyl-ACP:NADP+ oxidoreductase (EC 1.1.1.0), encoded by PCNPT3_RS04270 and PCNPT3_RS04530.
- 8-methyl-3-hydroxy-decanoyl-ACP -> H2O + 8-methyl-trans-dec-2-enoyl-ACP in the cytosol. 8-methyl-3-hydroxy-decanoyl-ACP hydro-lyase (EC 4.2.1.0), no gene assigned.
- NADH + H+ + 8-methyl-trans-dec-2-enoyl-ACP -> NAD + 8-methyl-decanoyl-ACP in the cytosol. 8-methyl-trans-dec-2-enoyl-ACP:NAD+ oxidoreductase (A-specific) (EC 1.3.1.0), no gene assigned.
- Malonyl-acyl-carrierprotein- + 8-methyl-decanoyl-ACP -> CO2 + ACP + 10-methyl-3-oxo-dodecanoyl-ACP in the cytosol. 8-methyl-decanoyl-ACP:malonyl-[acyl-carrier-protein] C-acyltransferase (decarboxylating) (EC 2.3.1.0), encoded by PCNPT3_RS04260 and PCNPT3_RS04280.
- NADPH + H+ + 10-methyl-3-oxo-dodecanoyl-ACP <-> NADP + 10-methyl-3-hydroxy-dodecanoyl-ACP in the cytosol. 10-methyl-3-oxo-dodecanoyl-ACP:NADP+ oxidoreductase (EC 1.1.1.0), encoded by PCNPT3_RS04270 and PCNPT3_RS04530.
- 10-methyl-3-hydroxy-dodecanoyl-ACP -> H2O + 10-methyl-trans-dodec-2-enoyl-ACP in the cytosol. 10-methyl-3-hydroxy-dodecanoyl-ACP hydro-lyase (EC 4.2.1.0), no gene assigned.
- NADH + H+ + 10-methyl-trans-dodec-2-enoyl-ACP -> NAD + 10-methyl-dodecanoyl-ACP in the cytosol. 10-methyl-trans-dodec-2-enoyl-ACP:NAD+ oxidoreductase (A-specific) (EC 1.3.1.0), no gene assigned.
- Malonyl-acyl-carrierprotein- + 10-methyl-dodecanoyl-ACP -> CO2 + ACP + 12-methyl-3-oxo-tetra-decanoyl-ACP in the cytosol. 10-methyl-dodecanoyl-ACP:malonyl-[acyl-carrier-protein] C-acyltransferase (decarboxylating) (EC 2.3.1.0), encoded by PCNPT3_RS04260 and PCNPT3_RS04280.
- NADPH + H+ + 12-methyl-3-oxo-tetra-decanoyl-ACP <-> NADP + 12-methyl-3-hydroxy-tetra-decanoyl-ACP in the cytosol. 12-methyl-3-oxo-tetra-decanoyl-ACP:NADP+ oxidoreductase (EC 1.1.1.0), encoded by PCNPT3_RS04270 and PCNPT3_RS04530.
- 12-methyl-3-hydroxy-tetra-decanoyl-ACP -> H2O + 12-methyl-trans-tetra-dec-2-enoyl-ACP in the cytosol. 12-methyl-3-hydroxy-tetra-decanoyl-ACP hydro-lyase (EC 4.2.1.0), no gene assigned.
- NADH + H+ + 12-methyl-trans-tetra-dec-2-enoyl-ACP -> NAD + 12-methyl-tetra-decanoyl-ACP in the cytosol. 12-methyl-trans-tetra-dec-2-enoyl-ACP:NAD+ oxidoreductase (A-specific) (EC 1.3.1.0), no gene assigned.
- Malonyl-acyl-carrierprotein- + 12-methyl-tetra-decanoyl-ACP -> CO2 + ACP + 14-methyl-3-oxo-hexa-decanoyl-ACP in the cytosol. 12-methyl-tetra-decanoyl-ACP:malonyl-[acyl-carrier-protein] C-acyltransferase (decarboxylating) (EC 2.3.1.0), encoded by PCNPT3_RS04260 and PCNPT3_RS04280.
- NADPH + H+ + 14-methyl-3-oxo-hexa-decanoyl-ACP <-> NADP + 14-methyl-3-hydroxy-hexa-decanoyl-ACP in the cytosol. 14-methyl-3-oxo-hexa-decanoyl-ACP:NADP+ oxidoreductase (EC 1.1.1.0), encoded by PCNPT3_RS04270 and PCNPT3_RS04530.
- 14-methyl-3-hydroxy-hexa-decanoyl-ACP -> H2O + 14-methyl-trans-hexa-dec-2-enoyl-ACP in the cytosol. 14-methyl-3-hydroxy-hexa-decanoyl-ACP hydro-lyase (EC 4.2.1.0), no gene assigned.
- NADH + H+ + 14-methyl-trans-hexa-dec-2-enoyl-ACP -> NAD + 14-methyl-hexa-decanoyl-ACP in the cytosol. 14-methyl-trans-hexa-dec-2-enoyl-ACP:NAD+ oxidoreductase (A-specific) (EC 1.3.1.0), no gene assigned.
- Citrate <-> Isocitrate in the cytosol. citrate hydroxymutase (EC 4.2.1.3), encoded by PCNPT3_RS10155.
- -> DNA replication in the cytosol. DNA replication, encoded by PCNPT3_RS03900 and PCNPT3_RS00365 and PCNPT3_RS07545 and PCNPT3_RS11400 and PCNPT3_RS06225 and PCNPT3_RS12100 and PCNPT3_RS02680 and PCNPT3_RS00020 and PCNPT3_RS10535 and PCNPT3_RS00005 and PCNPT3_RS04300 and PCNPT3_RS03500 and PCNPT3_RS00010 and PCNPT3_RS07035 and PCNPT3_RS03160 and PCNPT3_RS01605.
- Isopentenyldiphosphate + all-trans-Heptaprenyl diphosphate -> PPi + H+ + Farnesylfarnesylgeraniol in the cytosol. rxn12008 (EC 2.5.1.-), encoded by PCNPT3_RS02365.
- H2O + gly-asp-L <-> Glycine + L-Aspartate in the cytosol. aminopeptidase (EC 3.4.13.18), encoded by (PCNPT3_RS05700 and PCNPT3_RS10615) or (PCNPT3_RS12060 and PCNPT3_RS02840) or PCNPT3_RS07055 or (PCNPT3_RS04310 and PCNPT3_RS04315).
- H2O + Gly-Phe <-> Glycine + L-Phenylalanine in the cytosol. Gly-Phe aminopeptidase (EC 3.4.11.2), encoded by (PCNPT3_RS10615 and PCNPT3_RS05700) or (PCNPT3_RS12060 and PCNPT3_RS02840) or PCNPT3_RS07055 or (PCNPT3_RS04310 and PCNPT3_RS04315).
- H2O + L-alanylglycine <-> Glycine + L-Alanine in the cytosol. aminopeptidase (EC 3.4.13.18), encoded by (PCNPT3_RS10615 and PCNPT3_RS05700) or (PCNPT3_RS12060 and PCNPT3_RS02840) or PCNPT3_RS07055 or (PCNPT3_RS04310 and PCNPT3_RS04315).
- H2O + Gly-Tyr <-> Glycine + L-Tyrosine in the cytosol. Gly-Try aminopeptidase (EC 3.4.11.2), encoded by (PCNPT3_RS05700 and PCNPT3_RS10615) or (PCNPT3_RS12060 and PCNPT3_RS02840) or PCNPT3_RS07055 or (PCNPT3_RS04310 and PCNPT3_RS04315).
- H2O + Gly-Gln <-> Glycine + L-Glutamine in the cytosol. aminopeptidase (EC 3.4.13.18), encoded by (PCNPT3_RS05700 and PCNPT3_RS10615) or (PCNPT3_RS12060 and PCNPT3_RS02840) or PCNPT3_RS07055 or (PCNPT3_RS04310 and PCNPT3_RS04315).
- H2O + Gly-Cys <-> Glycine + L-Cysteine in the cytosol. Gly-Cys aminopeptidase (EC 3.4.11.2), encoded by (PCNPT3_RS05700 and PCNPT3_RS10615) or (PCNPT3_RS12060 and PCNPT3_RS02840) or PCNPT3_RS07055 or (PCNPT3_RS04310 and PCNPT3_RS04315).
- H2O + gly-glu-L <-> L-Glutamate + Glycine in the cytosol. methionyl aminopeptidase, encoded by (PCNPT3_RS05700 and PCNPT3_RS10615) or (PCNPT3_RS12060 and PCNPT3_RS02840) or PCNPT3_RS07055 or (PCNPT3_RS04310 and PCNPT3_RS04315).
- ATP + L-Glutamate + 10-Formyltetrahydrofolate -> ADP + Phosphate + H+ + 10-Formyl-THF-L-glutamate in the cytosol. 10-Formyltetrahydrofolate:L-glutamate ligase (ADP-forming) (EC 6.3.2.12, 6.3.2.17), encoded by PCNPT3_RS06235.
- H2O + ala-L-glu-L <-> L-Glutamate + L-Alanine in the cytosol. methionyl aminopeptidase, encoded by (PCNPT3_RS10615 and PCNPT3_RS05700) or (PCNPT3_RS12060 and PCNPT3_RS02840) or PCNPT3_RS07055 or (PCNPT3_RS04310 and PCNPT3_RS04315).
- 2-Oxoglutarate + 4-Hydroxy-L-glutamate <-> L-Glutamate + 4-Hydroxy-2-oxoglutarate in the cytosol. 4-Hydroxy-L-glutamate:2-oxoglutarate aminotransferase (EC 2.6.1.23), encoded by PCNPT3_RS10190 and PCNPT3_RS06195.
- L-Glutamate + H+ + L-3-Cyanoalanine -> H2O + CO2 + gamma-Glutamyl-3-aminopropiononitrile in the cytosol. gamma-glutamyltranspeptidase family protein (EC 2.3.2.2), encoded by PCNPT3_RS06430.
- H2O + ala-L-Thr-L <-> L-Alanine + L-Threonine in the cytosol. methionyl aminopeptidase, encoded by (PCNPT3_RS05700 and PCNPT3_RS10615) or (PCNPT3_RS12060 and PCNPT3_RS02840) or PCNPT3_RS07055 or (PCNPT3_RS04310 and PCNPT3_RS04315).
- H2O + Ala-Gln <-> L-Alanine + L-Glutamine in the cytosol. aminopeptidase (EC 3.4.13.18), encoded by (PCNPT3_RS10615 and PCNPT3_RS05700) or (PCNPT3_RS12060 and PCNPT3_RS02840) or PCNPT3_RS07055 or (PCNPT3_RS04310 and PCNPT3_RS04315).
- H2O + ala-L-asp-L <-> L-Alanine + L-Aspartate in the cytosol. aminopeptidase (EC 3.4.13.18), encoded by (PCNPT3_RS10615 and PCNPT3_RS05700) or (PCNPT3_RS12060 and PCNPT3_RS02840) or PCNPT3_RS07055 or (PCNPT3_RS04310 and PCNPT3_RS04315).
- H2O + Ala-His <-> L-Alanine + L-Histidine in the cytosol. aminopeptidase (EC 3.4.13.18), encoded by (PCNPT3_RS05700 and PCNPT3_RS10615) or (PCNPT3_RS12060 and PCNPT3_RS02840) or PCNPT3_RS07055 or (PCNPT3_RS04310 and PCNPT3_RS04315).
- H2O + H+ + met-L-ala-L <-> L-Alanine + L-Methionine in the cytosol. methionyl aminopeptidase, encoded by (PCNPT3_RS10615 and PCNPT3_RS05700) or (PCNPT3_RS12060 and PCNPT3_RS02840) or PCNPT3_RS07055 or (PCNPT3_RS04310 and PCNPT3_RS04315).
- H2O + Gly-Met <-> Glycine + L-Methionine in the cytosol. aminopeptidase (EC 3.4.13.18), encoded by (PCNPT3_RS10615 and PCNPT3_RS05700) or (PCNPT3_RS12060 and PCNPT3_RS02840) or PCNPT3_RS07055 or (PCNPT3_RS04310 and PCNPT3_RS04315).
- H2O + Gly-Leu <-> Glycine + L-Leucine in the cytosol. Gly-Leu aminopeptidase (EC 3.4.11.2), encoded by (PCNPT3_RS05700 and PCNPT3_RS10615) or (PCNPT3_RS12060 and PCNPT3_RS02840) or PCNPT3_RS07055 or (PCNPT3_RS04310 and PCNPT3_RS04315).
- H2O + gly-asn-L <-> Glycine + L-Asparagine in the cytosol. methionyl aminopeptidase, encoded by (PCNPT3_RS10615 and PCNPT3_RS05700) or (PCNPT3_RS12060 and PCNPT3_RS02840) or PCNPT3_RS07055 or (PCNPT3_RS04310 and PCNPT3_RS04315).
- Malonyl-acyl-carrierprotein- + 4-methyl-pentanoyl-ACP -> CO2 + ACP + 6-methyl-3-oxo-heptanoyl-ACP in the cytosol. 4-methyl-pentanoyl-ACP:malonyl-[acyl-carrier-protein] C-acyltransferase (decarboxylating) (EC 2.3.1.0), encoded by PCNPT3_RS04260 and PCNPT3_RS04280.
- NADPH + H+ + 6-methyl-3-oxo-heptanoyl-ACP <-> NADP + 6-methyl-3-hydroxy-heptanoyl-ACP in the cytosol. 6-methyl-3-oxo-heptanoyl-ACP:NADP+ oxidoreductase (EC 1.1.1.0), encoded by PCNPT3_RS04270 and PCNPT3_RS04530.
- NAD + TTP <-> NADP + H+ + dTDP in the cytosol. NAD kinase (dTTP) (EC 2.7.1.23), encoded by PCNPT3_RS09125.
- H2O + gly-pro-L -> Glycine + L-Proline in the cytosol. methionyl aminopeptidase, encoded by (PCNPT3_RS05700 and PCNPT3_RS10615) or (PCNPT3_RS12060 and PCNPT3_RS02840) or PCNPT3_RS07055 or (PCNPT3_RS04310 and PCNPT3_RS04315).
- O2 + 2 2-Methylbutyryl-CoA <-> 2 H2O + 2 Tiglyl-CoA in the cytosol. (S)-2-methylbutanoyl-CoA:oxygen 2,3-oxidoreductase (EC 1.3.99.2), encoded by PCNPT3_RS07085.
- ATP + CoA + fa4 -> PPi + AMP + fa4coa in the cytosol. FACOAL150(anteiso) (EC 6.2.1.3), encoded by PCNPT3_RS07025 and PCNPT3_RS07070.
- Malonyl-acyl-carrierprotein- + 6-methyl-heptanoyl-ACP -> CO2 + ACP + 8-methyl-3-oxo-nonanoyl-ACP in the cytosol. 6-methyl-heptanoyl-ACP:malonyl-[acyl-carrier-protein] C-acyltransferase (decarboxylating) (EC 2.3.1.0), encoded by PCNPT3_RS04260 and PCNPT3_RS04280.
- NADPH + H+ + 8-methyl-3-oxo-nonanoyl-ACP <-> NADP + 8-methyl-3-hydroxy-nonanoyl-ACP in the cytosol. 8-methyl-3-oxo-nonanoyl-ACP:NADP+ oxidoreductase (EC 1.1.1.0), encoded by PCNPT3_RS04270 and PCNPT3_RS04530.
- ATP + H2CO3 + AIR -> ADP + Phosphate + H+ + 5'-Phosphoribosyl-4-carboxy-5-aminoimidazole in the cytosol. NCAIR synthetase and NCAIR mutase, encoded by PCNPT3_RS00750.
- H2O + AIR <-> 0.5 O2 + Phosphate + H+ + Glycolaldehyde + Toxopyrimidine in the cytosol. 4-amino-5-hydroxymethyl-2-methylpyrimidine synthetase, encoded by PCNPT3_RS11730.
- Acetyl-CoA + Carboxybiotin-carboxyl-carrier protein -> Malonyl-CoA + Holo-[carboxylase] in the cytosol. Acetyl-CoA:carbon-dioxide ligase (ADP-forming) (EC 6.4.1.2), encoded by PCNPT3_RS11325.
- H+ + dATP + GMP <-> GDP + dADP in the cytosol. guanylate kinase (GMP:dATP), encoded by PCNPT3_RS00855.
- -> RNA transcription in the cytosol. RNA transcription, encoded by PCNPT3_RS01560 and PCNPT3_RS09410 and PCNPT3_RS02675 and PCNPT3_RS12515 and PCNPT3_RS12510 and PCNPT3_RS01240 and PCNPT3_RS13450 and PCNPT3_RS13145 and PCNPT3_RS06105 and PCNPT3_RS03085.
- O2 + 4 H+ + 4 Cytochrome c2+ <-> 2 H2O + 4 Cytochrome c3+ in the cytosol. Ferrocytochrome-c:oxygen oxidoreductase (EC 1.7.2.1, 1.9.3.1), encoded by PCNPT3_RS09020 or PCNPT3_RS09015 or PCNPT3_RS09010 or PCNPT3_RS09005.
- H2O + NAD + Aminoacetaldehyde -> NADH + Glycine + 2 H+ in the cytosol. aldehyde dehydrogenase (aminoacetaldehyde, NAD), encoded by PCNPT3_RS06860.
- H2O + Ala-Leu -> L-Alanine + L-Leucine in the cytosol. aminopeptidase (EC 3.4.13.18), encoded by (PCNPT3_RS05700 and PCNPT3_RS10615) or (PCNPT3_RS12060 and PCNPT3_RS02840) or PCNPT3_RS07055 or (PCNPT3_RS04310 and PCNPT3_RS04315).
- ATP + CoA + fa12 -> PPi + AMP + fa12coa in the cytosol. FACOAL170(anteiso) (EC 6.2.1.3), encoded by PCNPT3_RS07025 and PCNPT3_RS07070.
- O2 + 2-Octaprenyl-6-methoxyphenol -> H2O + 2-Octaprenyl-6-methoxy-1,4-benzoquinone in the cytosol. 2-octaprenyl-6-methoxyphenol hydroxylase, encoded by PCNPT3_RS11090.
- -> Protein biosynthesis in the cytosol. Protein biosynthesis, encoded by PCNPT3_RS10610 and PCNPT3_RS01185 and PCNPT3_RS12435 and PCNPT3_RS12490 and PCNPT3_RS05375 and PCNPT3_RS01205 and PCNPT3_RS02885 and PCNPT3_RS00040 and PCNPT3_RS05125 and PCNPT3_RS01245 and PCNPT3_RS03910 and PCNPT3_RS12380 and PCNPT3_RS06755 and PCNPT3_RS09090 and PCNPT3_RS05855 and PCNPT3_RS04700 and PCNPT3_RS00780 and PCNPT3_RS01125 and PCNPT3_RS01135 and PCNPT3_RS04555 and PCNPT3_RS09780 and PCNPT3_RS12390 and PCNPT3_RS01235 and PCNPT3_RS01230 and PCNPT3_RS13455 and PCNPT3_RS01550 and PCNPT3_RS05085 and PCNPT3_RS02370 and PCNPT3_RS01225 and PCNPT3_RS05370 and PCNPT3_RS06255 and PCNPT3_RS02170 and PCNPT3_RS12520 and PCNPT3_RS01130 and PCNPT3_RS01140 and PCNPT3_RS01175 and PCNPT3_RS12530 and PCNPT3_RS01200 and PCNPT3_RS04560 and PCNPT3_RS01145 and PCNPT3_RS04250 and PCNPT3_RS10050 and PCNPT3_RS02375 and PCNPT3_RS02185 and PCNPT3_RS00420 and PCNPT3_RS00425 and PCNPT3_RS12395 and PCNPT3_RS10045 and PCNPT3_RS01190 and PCNPT3_RS10530 and PCNPT3_RS03780 and PCNPT3_RS01170 and PCNPT3_RS02890 and PCNPT3_RS01195 and PCNPT3_RS12485 and PCNPT3_RS05360 and PCNPT3_RS01180 and PCNPT3_RS01160 and PCNPT3_RS00360 and PCNPT3_RS01165 and PCNPT3_RS01120 and PCNPT3_RS13205 and PCNPT3_RS01155 and PCNPT3_RS12285 and PCNPT3_RS12525 and PCNPT3_RS01115 and PCNPT3_RS11335 and PCNPT3_RS02830 and PCNPT3_RS01215 and PCNPT3_RS02690 and PCNPT3_RS01565 and PCNPT3_RS00035 and PCNPT3_RS01210 and PCNPT3_RS09380 and PCNPT3_RS01150.
- Malonyl-acyl-carrierprotein- + 12-methyl-tridecanoyl-ACP -> CO2 + ACP + 14-methyl-3-oxo-pentadecanoyl-ACP in the cytosol. 12-methyl-tridecanoyl-ACP:malonyl-[acyl-carrier-protein] C-acyltransferase (decarboxylating) (EC 2.3.1.0), encoded by PCNPT3_RS04260 and PCNPT3_RS04280.
- NADPH + H+ + 14-methyl-3-oxo-pentadecanoyl-ACP <-> NADP + 14-methyl-3-hydroxy-pentadecanoyl-ACP in the cytosol. 14-methyl-3-oxo-pentadecanoyl-ACP:NADP+ oxidoreductase (EC 1.1.1.0), encoded by PCNPT3_RS04270 and PCNPT3_RS04530.
- NADH + H+ + (2E)-Decenoyl-CoA -> NAD + Decanoyl-CoA in the cytosol. acyl-CoA dehydrogenase (decanoyl-CoA), encoded by PCNPT3_RS07085.
- 45 UDPglucuronate + 45 UDP-N-acetyl-D-galactosamine <-> 45 UDP + 45 UMP + teichuronic acid (GlcA + GalNac, 45 repeating unit) in the cytosol. teichuronic acid (n=45), unlinked, GalNAc-GlcA repeated, encoded by PCNPT3_RS12145.
- ALCTT <-> 2-Oxo-3-hydroxyisovalerate in the cytosol. 2-Acetolactate methylmutase (EC 5.4.99.3), encoded by PCNPT3_RS07880.
- hexadecanoyl-acp + Malonyl-acyl-carrierprotein- -> CO2 + ACP + 3-Oxooctodecanoyl-ACP in the cytosol. 3-Oxooctodecanoyl-ACP:malonyl-[acyl-carrier-protein] C-acyltransferase (decarboxylating) (EC 2.3.1.0), encoded by PCNPT3_RS04260 and PCNPT3_RS04280.
- NADPH + H+ + 3-Oxooctodecanoyl-ACP <-> NADP + 3-Hydroxyoctodecanoyl-ACP in the cytosol. 3-Hydroxyoctodecanoyl-ACP:NADP+ oxidoreductase (EC 1.1.1.0), encoded by PCNPT3_RS04270 and PCNPT3_RS04530.
- H2O + 5-Hydroxyisourate -> CO2 + H+ + (R)-Allantoin in the cytosol. rxn04132, no gene assigned.
- D-mannose-6-phosphate <-> D-fructose-6-phosphate in the cytosol. D-mannose-6-phosphate aldose-ketose-isomerase (EC 5.3.1.8), encoded by PCNPT3_RS01060.
- D-glucose-6-phosphate <-> D-fructose-6-phosphate in the cytosol. D-glucose-6-phosphate aldose-ketose-isomerase (EC 5.3.1.9), encoded by PCNPT3_RS02745.
- ATP + CoA + fa1 -> PPi + AMP + fa1coa in the cytosol. FACOAL140(ISO) (EC 6.2.1.3), encoded by PCNPT3_RS07025 and PCNPT3_RS07070.
- H2O + Glycerone-phosphate -> Phosphate + Glycerone in the cytosol. Glycerone phosphate phosphohydrolase (alkaline optimum) (EC 3.1.3.1, 3.1.3.2), encoded by PCNPT3_RS03490.
- H+ + Glycerol-3-phosphate + Palmitoyl-CoA -> CoA + 1-hexadecanoyl-sn-glycerol 3-phosphate in the cytosol. glycerol-3-phosphate: acyl-coa acyltransferase (16:0) (EC 2.3.1.15), encoded by PCNPT3_RS04255 and PCNPT3_RS13165.
- Palmitoyl-CoA + 1-hexadecanoyl-sn-glycerol 3-phosphate -> CoA + 1,2-dihexadecanoyl-sn-glycerol 3-phosphate in the cytosol. palmitoyl-1-acylglycerol-3-phosphate O-acyltransferase (EC 2.3.1.51), encoded by PCNPT3_RS03155.
- ATP + CoA + fa11 -> PPi + AMP + fa11coa in the cytosol. FACOAL170(ISO) (EC 6.2.1.3), encoded by PCNPT3_RS07025 and PCNPT3_RS07070.
- ATP + CoA + fa3 -> PPi + AMP + fa3coa in the cytosol. FACOAL150(ISO) (EC 6.2.1.3), encoded by PCNPT3_RS07025 and PCNPT3_RS07070.
- NAD + Dihydrolipoamide <-> NADH + H+ + Lipoamide in the cytosol. Dihydrolipoamide:NAD+ oxidoreductase (EC 1.8.1.4), encoded by PCNPT3_RS01530 or PCNPT3_RS03380.
- NADH + H+ + (2E)-Dodecenoyl-CoA -> NAD + Lauroyl-CoA in the cytosol. acyl-CoA dehydrogenase (dodecanoyl-CoA), encoded by PCNPT3_RS07085.
- H2O + 5-Hydroxyisourate -> CO2 + H+ + Allantoin in the cytosol. rxn04133, no gene assigned.
- H2O + NG,NG-Dimethyl-L-arginine -> Citrulline + (CH3)2NH in the cytosol. Nomega,Nomega'-dimethyl-L-arginine dimethylamidohydrolase (EC 3.5.3.18), encoded by PCNPT3_RS08855.
- Malonyl-acyl-carrierprotein- + 8-methyl-nonanoyl-ACP -> CO2 + ACP + 10-methyl-3-oxo-undecanoyl-ACP in the cytosol. 8-methyl-nonanoyl-ACP:malonyl-[acyl-carrier-protein] C-acyltransferase (decarboxylating) (EC 2.3.1.0), encoded by PCNPT3_RS04260 and PCNPT3_RS04280.
- NADPH + H+ + 10-methyl-3-oxo-undecanoyl-ACP <-> NADP + 10-methyl-3-hydroxy-undecanoyl-ACP in the cytosol. 10-methyl-3-oxo-undecanoyl-ACP:NADP+ oxidoreductase (EC 1.1.1.0), encoded by PCNPT3_RS04270 and PCNPT3_RS04530.
- NADP + Protein dithiol <-> NADPH + H+ + Protein disulfide in the cytosol. protein-dithiol:NADP+ oxidoreductase (EC 1.8.1.8), encoded by PCNPT3_RS00885.
- Malonyl-acyl-carrierprotein- + 10-methyl-undecanoyl-ACP -> CO2 + ACP + 12-methyl-3-oxo-tridecanoyl-ACP in the cytosol. 10-methyl-undecanoyl-ACP:malonyl-[acyl-carrier-protein] C-acyltransferase (decarboxylating) (EC 2.3.1.0), encoded by PCNPT3_RS04260 and PCNPT3_RS04280.
- NADPH + H+ + 12-methyl-3-oxo-tridecanoyl-ACP <-> NADP + 12-methyl-3-hydroxy-tridecanoyl-ACP in the cytosol. 12-methyl-3-oxo-tridecanoyl-ACP:NADP+ oxidoreductase (EC 1.1.1.0), encoded by PCNPT3_RS04270 and PCNPT3_RS04530.
- 2 Phosphatidylglycerol dioctadecanoyl -> Glycerol + Stearoylcardiolipin (B. subtilis) in the cytosol. stearoyl-cardiolipin synthase, no gene assigned.
- H+ + 5-Methylthioadenosine + L-Homoserine -> H2O + S-Adenosyl-L-methionine in the cytosol. S-Adenosyl-L-methionine hydrolase (EC 3.3.1.2), no gene assigned.
- H2O + trdox + Peptide-L-methionine <-> trdrd + Peptide-L-methionine (R)-S-oxide in the cytosol. peptide-methionine:thioredoxin-disulfide S-oxidoreductase (EC 1.8.4.12), encoded by PCNPT3_RS12935.
- H2O2 + trdrd -> 2 H2O + trdox in the cytosol. hydrogen peroxide reductase (thioredoxin) (EC 1.11.1.-), encoded by PCNPT3_RS01850.
- TPP + ALCTT <-> Pyruvate + 2-Hydroxyethyl-ThPP in the cytosol. 2-Acetolactate pyruvate-lyase (carboxylating) (EC 2.2.1.6), encoded by PCNPT3_RS07875 and PCNPT3_RS07870.
- 2-Oxobutyrate + 2-Hydroxyethyl-ThPP <-> TPP + 2-Aceto-2-hydroxybutanoate in the cytosol. (S)-2-Aceto-2-hydroxybutanoate pyruvate-lyase (carboxylating) (EC 2.2.1.6), encoded by PCNPT3_RS07875 and PCNPT3_RS07870.
- 5-10-Methylenetetrahydrofolate + FADH2 + tRNA UpsiC -> FAD + H+ + Tetrahydrofolate + tRNA TpsiC in the cytosol. 5,10-Methylenetetrahydrofolate:tRNA-UpsiC (uracil-5-)-methyltransferase (EC 2.1.1.74), no gene assigned.
- S-Adenosyl-homocysteine + H+ + tRNA TpsiC -> S-Adenosyl-L-methionine + tRNA UpsiC in the cytosol. S-Adenosyl-L-methionine:tRNA (uracil-5-)-methyltransferase (EC 2.1.1.35), no gene assigned.